A KEGG organism pathway
Organism: Paracoccus marcusii (Prokaryotes > Bacteria > Alphaproteobacteria > Paracoccus)
Derived from the reference map by orthology, which does not show that the pathway is active here.

## Genes
ligA (CP157_02281): DNA ligase (NAD+) [K01972; EC 6.5.1.2]
polA (CP157_02560): DNA polymerase I [K02335; EC 2.7.7.7]
uvrD (CP157_00562): ATP-dependent DNA helicase UvrD/PcrA/SRS2 [K03657; EC 5.6.2.4]
uvrA (CP157_00949): excinuclease ABC subunit A [K03701]
uvrB (CP157_02121): excinuclease ABC subunit B [K03702]
uvrC (CP157_02642): excinuclease ABC subunit C [K03703]
mfd (CP157_00749): transcription-repair coupling factor (superfamily II helicase) [K03723; EC 5.6.2.4]

The pathway described above: Nucleotide excision repair - Paracoccus marcusii
KEGG pathway pmau03420
Class: Genetic Information Processing > Replication and repair

Nucleotide excision repair (NER) is a mechanism to recognize and repair bulky DNA damage caused by compounds, environmental carcinogens, and exposure to UV-light. In humans hereditary defects in the NER pathway are linked to at least three diseases: xeroderma pigmentosum (XP), Cockayne syndrome (CS), and trichothiodystrophy (TTD). The repair of damaged DNA involves at least 30 polypeptides within two different sub-pathways of NER known as transcription-coupled repair (TCR-NER) and global genome repair (GGR-NER). TCR refers to the expedited repair of lesions located in the actively transcribed strand of genes by RNA polymerase II (RNAP II). In GGR-NER the first step of damage recognition involves XPC-hHR23B complex together with XPE complex (in prokaryotes, uvrAB complex). The following steps of GGR-NER and TCR-NER are similar.
